Gluconeogenesis in Granulicatella adiacens ATCC 49175

Class: Carbohydrate biosynthesis. Proteins placed by automatic annotation (unreviewed entries).

Member: glucose-6-phosphate isomerase (EC 5.3.1.9). Genes: pgi (HMPREF0444_0863, C8NG18)
  alpha-D-glucose 6-phosphate = beta-D-fructose 6-phosphate [RHEA:11816]
Member: triose-phosphate isomerase (EC 5.3.1.1). Genes: tpiA (HMPREF0444_1031, C8NGI6)
  D-glyceraldehyde 3-phosphate = dihydroxyacetone phosphate [RHEA:18585]
Member: phosphoenolpyruvate carboxykinase (ATP) (EC 4.1.1.49). Genes: HMPREF0444_0038 (C8NDP3)
  oxaloacetate + ATP = phosphoenolpyruvate + ADP + CO2 [RHEA:18617]
Member: L-serine ammonia-lyase (EC 4.3.1.17). Genes: sdaAB (HMPREF0444_1811, C8NIR6)
  L-serine = pyruvate + NH4(+) [RHEA:19169]
